L-threonine biosynthesis in Brucella oryzae

Class: Amino-acid biosynthesis. Proteins placed by automatic annotation (unreviewed entries).

Sub-pathway: L-threonine from L-aspartate
Step 1 of 5: aspartate kinase (EC 2.7.2.4). Genes: C3731_06845 (A0A2S7J1C7)
  L-aspartate + ATP = 4-phospho-L-aspartate + ADP [RHEA:23776]
Step 2 of 5: aspartate-semialdehyde dehydrogenase (EC 1.2.1.11). Genes: asd (C3731_20975, A0A2S7IUI8)
  L-aspartate 4-semialdehyde + phosphate + NADP(+) = 4-phospho-L-aspartate + NADPH + H(+) [RHEA:24284]
Step 4 of 5: homoserine kinase (EC 2.7.1.39). Genes: thrB (C3731_05690, A0A2S7J2R5)
  L-homoserine + ATP = O-phospho-L-homoserine + ADP + H(+) [RHEA:13985]
Step 5 of 5: threonine synthase (EC 4.2.3.1). Genes: C3731_05730 (A0A2S7J2R1)
  O-phospho-L-homoserine + H2O = L-threonine + phosphate [RHEA:10840]

Not placed at a step:
Other members. Genes: C3731_11660 (A0A2S7IZA1)
